A KEGG organism pathway
Organism: Leucoraja erinaceus (little skate) (Eukaryotes > Animals > other Vertebrates > Cartilaginous fishes)
Derived from the reference map by orthology, which does not show that the pathway is active here.

Reaction sequence 1
Step 1: Lactosylceramide => GM3. CMP-N-acetylneuraminate + Lactosylceramide <=> CMP + GM3 (R05937, EC 2.4.3.9). Catalysed by lactosylceramide alpha-2,3-sialyltransferase (sialyltransferase 9): st3gal5 (129706234).
Step 2: GM3 => GD3. CMP-N-acetylneuraminate + GM3 <=> CMP + GD3 (R05940, EC 2.4.3.8). Catalysed by alpha-N-acetylneuraminate alpha-2,8-sialyltransferase (sialyltransferase 8A): 129707670.
Step 3: GD3 => GT3. CMP-N-acetylneuraminate + GD3 <=> CMP + GT3 (R05947, EC 2.4.3.8). Catalysed by alpha-N-acetyl-neuraminate alpha-2,8-sialyltransferase (sialyltransferase 8E): st8sia5 (129709744); alpha-N-acetylneuraminate alpha-2,8-sialyltransferase (sialyltransferase 8A): 129707670.

Further reactions
- Lactosylceramide => GA2. UDP-N-acetyl-D-galactosamine + Lactosylceramide <=> UDP + GA2 (R05938, EC 2.4.1.92). Catalysed by (N-Acetylneuraminyl)-galactosylglucosylceramide N-acetylgalactosaminyltransferase: 129714719, b4galnt1b (129714721).
- Asialo-GM1 => GM1b. CMP-N-acetylneuraminate + Asialo-GM1 <=> CMP + GM1b (R05957, EC 2.4.3.2). Catalysed by beta-galactoside alpha-2,3-sialyltransferase (sialyltransferase 4A): 129696200, 129696201; beta-galactoside alpha-2,3-sialyltransferase (sialyltransferase 4B): st3gal2 (129705234).
- GM1b => GD1c. CMP-N-acetylneuraminate + GM1b <=> CMP + GD1c (R05958). Catalysed by alpha-N-acetyl-neuraminate alpha-2,8-sialyltransferase (sialyltransferase 8E): st8sia5.
- GM1b => GD1a. CMP-N-acetylneuraminate + GM1b <=> CMP + GD1a (R05959, EC 2.4.3.7). Catalysed by N-acetylgalactosaminide alpha-2,6-sialyltransferase (sialyltransferase 7C): st6galnac3 (129701305), 129714526; N-acetylgalactosaminide alpha-2,6-sialyltransferase (sialyltransferase 7E): st6galnac5a (129700716); N-acetylgalactosaminide alpha-2,6-sialyltransferase (sialyltransferase 7F): st6galnac6 (129712005).
- GM3 => GM2. UDP-N-acetyl-D-galactosamine + GM3 <=> UDP + GM2 (R05939, EC 2.4.1.92). Catalysed by (N-Acetylneuraminyl)-galactosylglucosylceramide N-acetylgalactosaminyltransferase: 129714719, b4galnt1b.
- GM1 => GD1a. CMP-N-acetylneuraminate + GM1 <=> CMP + GD1a (R05942, EC 2.4.3.2). Catalysed by beta-galactoside alpha-2,3-sialyltransferase (sialyltransferase 4A): 129696200, 129696201; beta-galactoside alpha-2,3-sialyltransferase (sialyltransferase 4B): st3gal2.
- GD1a => GT1a. CMP-N-acetylneuraminate + GD1a <=> CMP + GT1a (R05943, EC 2.4.3.-). Catalysed by alpha-N-acetyl-neuraminate alpha-2,8-sialyltransferase (sialyltransferase 8E): st8sia5.
- GD1a => GT1aalpha. CMP-N-acetylneuraminate + GD1a <=> CMP + GT1aalpha (R05945). Catalysed by N-acetylgalactosaminide alpha-2,6-sialyltransferase (sialyltransferase 7F): st6galnac6.
- GM1 => GM2. GM1 + H2O <=> GM2 + D-Galactose (R06010, EC 3.2.1.23). Catalysed by beta-galactosidase: 129710798.
- GM2 => GM3. GM2 + H2O <=> GM3 + N-Acetyl-D-galactosamine (R06004, EC 3.2.1.52). Catalysed by hexosaminidase: hexb (129695306).
- GD3 => GD2. UDP-N-acetyl-D-galactosamine + GD3 <=> UDP + GD2 (R05946, EC 2.4.1.92). Catalysed by (N-Acetylneuraminyl)-galactosylglucosylceramide N-acetylgalactosaminyltransferase: 129714719, b4galnt1b.
- GD1b => GT1b. CMP-N-acetylneuraminate + GD1b <=> CMP + GT1b (R05949, EC 2.4.3.2). Catalysed by beta-galactoside alpha-2,3-sialyltransferase (sialyltransferase 4A): 129696200, 129696201; beta-galactoside alpha-2,3-sialyltransferase (sialyltransferase 4B): st3gal2.
- GT1b => GQ1b. CMP-N-acetylneuraminate + GT1b <=> CMP + GQ1b (R05950, EC 2.4.99.-). Catalysed by alpha-N-acetyl-neuraminate alpha-2,8-sialyltransferase (sialyltransferase 8E): st8sia5.
- GT1b => GQ1balpha. CMP-N-acetylneuraminate + GT1b <=> CMP + GQ1balpha (R05951). Catalysed by N-acetylgalactosaminide alpha-2,6-sialyltransferase (sialyltransferase 7F): st6galnac6.
- GT3 => GT2. UDP-N-acetyl-D-galactosamine + GT3 <=> UDP + GT2 (R05952, EC 2.4.1.92). Catalysed by (N-Acetylneuraminyl)-galactosylglucosylceramide N-acetylgalactosaminyltransferase: 129714719, b4galnt1b.

Other genes on the map
- slc33a1 (129703657): acetyl-coenzyme A transporter 1 [K03372; EC 2.3.1.-]

Compounds on the reference map, across all species
Lactosylceramide; GM3; GM2; GM1; GD1a; GT1a; GD3; GD2; GD1b; GT1b; GQ1b; GT3; GT2; GT1c; GQ1c; GP1c; GA2; Asialo-GM1; GM1b; GD1c; GD1a; GT1aalpha; GQ1balpha; GM2alpha; GM1alpha; GD1beta; Fucosyl-GM1; N-Acetylgalactosaminyl GM1b; N-Acetylgalactosaminyl GD1a; 9-O-Acetylated GD3; 9-O-Acetylated GT3

This pathway is Glycosphingolipid biosynthesis - ganglio series - Leucoraja erinaceus (little skate).
KEGG pathway leri00604
Class: Metabolism > Glycan biosynthesis and metabolism

Modules complete in this genome
- Glycosphingolipid biosynthesis, ganglio series, LacCer => GT3 (M00069)

Related pathways
- Sphingolipid metabolism
